A KEGG organism pathway
Organism: Deinococcus peraridilitoris (Prokaryotes > Bacteria > Deinococcota > Deinococcus)
Genes are placed on KEGG's reference pathway by orthology. The organism may not use every step.
Only part of this genome's gene assignments is listed here.

## Genes
  Deipe_0915: dihydrolipoamide dehydrogenase [K00382; EC 1.8.1.4]
  Deipe_1175: dihydrolipoamide dehydrogenase [K00382; EC 1.8.1.4]

Name of this pathway: One carbon pool by folate - Deinococcus peraridilitoris
KEGG pathway dpd00670
Class: Metabolism > Metabolism of cofactors and vitamins
